2-deoxy-D-ribose 1-phosphate degradation in Richelia intracellularis HH01

Class: Carbohydrate degradation. Proteins placed by automatic annotation (unreviewed entries).

Sub-pathway: D-glyceraldehyde 3-phosphate and acetaldehyde from 2-deoxy-alpha-D-ribose 1-phosphate
Step 2 of 2: deoxyribose-phosphate aldolase (EC 4.1.2.4). Genes: deoC (RINTHH_17800, M1X345)
  2-deoxy-D-ribose 5-phosphate = D-glyceraldehyde 3-phosphate + acetaldehyde [RHEA:12821]
